EMBL GEMs Aeromonas eucrenophila CECT 4224: Fatty acid activation
Organism: Aeromonas eucrenophila CECT 4224
3 reactions and 2 genes.
The model file names no subsystems; reactions are grouped by the subsystem or pathway that their identifiers have in BiGG, VMH, KEGG or MetaCyc, so a group may be only a fragment of its pathway.

1. Fatty acid  CoA ligase  hexadecanoate (FACOAL160), EC 6.2.1.3
   ATP + CoA + Hexadecanoate (n-C16:0) => AMP + Palmitoyl-CoA (n-C16:0CoA) + Diphosphate  (cytosol)
   Genes: WP_042638429.1 or WP_042641565.1

2. Fatty acid  CoA ligase  hexadecenoate (FACOAL161)
   ATP + CoA + Hexadecenoate (n-C16:1) => AMP + Hexadecenoyl-CoA (n-C16:1CoA) + Diphosphate  (cytosol)
   Genes: WP_042638429.1

3. Fatty acid  CoA ligase  octadecenoate (FACOAL181)
   ATP + CoA + Octadecenoate (n-C18:1) => AMP + Octadecenoyl-CoA (n-C18:1CoA) + Diphosphate  (cytosol)
   Genes: WP_042638429.1

Genes: WP_042638429.1, WP_042641565.1